Glycerophospholipid metabolism in Romboutsia hominis

Class: Membrane lipid metabolism. Proteins placed by automatic annotation (unreviewed entries).

Member: glycerol-3-phosphate dehydrogenase [NAD(P)(+)] (EC 1.1.1.94); glycerol-3-phosphate dehydrogenase (NAD(+)) (EC 1.1.1.8). Genes: gpsA (FRIFI_2252, A0A2P2BTV0)
  sn-glycerol 3-phosphate + NAD(+) = dihydroxyacetone phosphate + NADH + H(+) [RHEA:11092]
  sn-glycerol 3-phosphate + NADP(+) = dihydroxyacetone phosphate + NADPH + H(+) [RHEA:11096]
